Gluconeogenesis in Vibrio palustris

Class: Carbohydrate biosynthesis. Proteins placed by automatic annotation (unreviewed entries).

Member: pyruvate, water dikinase (EC 2.7.9.2). Genes: ppsA_2 (VPAL9027_02069, A0A1R4B582)
  pyruvate + ATP + H2O = phosphoenolpyruvate + AMP + phosphate + 2 H(+) [RHEA:11364]
Member: glucose-6-phosphate isomerase (EC 5.3.1.9). Genes: pgi (VPAL9027_03246, A0A1R4B8I8)
  alpha-D-glucose 6-phosphate = beta-D-fructose 6-phosphate [RHEA:11816]
Member: triose-phosphate isomerase (EC 5.3.1.1). Genes: tpiA (VPAL9027_02734, A0A1R4B738)
  D-glyceraldehyde 3-phosphate = dihydroxyacetone phosphate [RHEA:18585]
Member: phosphoenolpyruvate carboxykinase (ATP) (EC 4.1.1.49). Genes: pckA (VPAL9027_02795, A0A1R4B797)
  oxaloacetate + ATP = phosphoenolpyruvate + ADP + CO2 [RHEA:18617]
